One subsystem of Path2Models BMID000000141028, a genome-scale metabolic model of Arthroderma benhamiae (strain ATCC MYA-4681 / CBS 112371): 15 reactions and 11 genes.
The model assigns no subsystems; reactions are grouped by the KEGG pathway of their KEGG reaction, so a group may be only a fragment of its pathway. Arrows are two-way because the pipeline did not curate directions.

reaction | equation | compartment | EC | gene rule | PMID
S-adenosyl-L-methionine:3-(all-trans-octaprenyl)benzene-1,2-diol 2-O-methyltransferase | H(+) + 2-methoxy-6-(all-trans-octaprenyl)phenol + S-adenosyl-L-homocysteine <-> S-adenosyl-L-methionine + 3-(all-trans-octaprenyl)benzene-1,2-diol | intracellular | 2.1.1.222, 2.1.1.64 | ARB_03737 | -
S-adenosyl-L-methionine:3-polyprenylcatechol 1-O-methyltransferase | H(+) + S-adenosyl-L-homocysteine + 2-Polyprenyl-6-methoxyphenol <-> S-adenosyl-L-methionine + 2-Polyprenyl-6-hydroxyphenol | intracellular | 2.1.1.222 | ARB_03737 | -
R08781 | S-adenosyl-L-homocysteine + Ubiquinone <-> S-adenosyl-L-methionine + 2-Polyprenyl-3-methyl-5-hydroxy-6-methoxy-1,4-benzoquinone | intracellular | 2.1.1.114, 2.1.1.64 | ARB_03737 | -
R08775 | H2O + NADP(+) + 2-Polyprenyl-3-methyl-5-hydroxy-6-methoxy-1,4-benzoquinone <-> H(+) + dioxygen + NADPH + 2-Polyprenyl-3-methyl-6-methoxy-1,4-benzoquinone | intracellular | 1.14.13.- | ARB_02484 | -
R08774 | S-adenosyl-L-homocysteine + 2-Polyprenyl-3-methyl-6-methoxy-1,4-benzoquinone <-> S-adenosyl-L-methionine + 2-Polyprenyl-6-methoxy-1,4-benzoquinone | intracellular | 2.1.1.201 | ARB_01967 | -
R08773 | H2O + 2-Polyprenyl-6-methoxy-1,4-benzoquinone <-> dioxygen + 2-Polyprenyl-6-methoxyphenol | intracellular | 1.14.13.- | ARB_00134 | -
4-Hydroxyphenylpyruvate:oxygen oxidoreductase (hydroxylating,decarboxylating) | CO(2) + homogentisate <-> 3-(4-hydroxyphenyl)pyruvate + dioxygen | intracellular | 1.13.11.27 | ARB_01938 or ARB_02257 | -
L-tyrosine:2-oxoglutarate aminotransferase | 2-oxoglutarate + L-tyrosine zwitterion <-> 3-(4-hydroxyphenyl)pyruvate + L-glutamate | intracellular | 2.6.1.1, 2.6.1.5, 2.6.1.57, 2.6.1.9 | ARB_01306 or ARB_03740 or ARB_05138 or ARB_00076 | -
R04982 | H2O + 2-hexaprenyl-6-methoxy-1,4-benzoquinone <-> dioxygen + 2-hexaprenyl-6-methoxyphenol | intracellular | 1.14.13.- | ARB_00134 | -
R04984 | H(+) + H2O + NADP(+) + 2-Hexaprenyl-3-methyl-5-hydroxy-6-methoxy-1,4-benzoquinone <-> H(+) + dioxygen + NADPH + 2-Hexaprenyl-3-methyl-6-methoxy-1,4-benzoquinone | intracellular | 1.14.13.- | ARB_02484 | -
R04983 | H(+) + S-adenosyl-L-homocysteine + 2-Hexaprenyl-3-methyl-6-methoxy-1,4-benzoquinone <-> S-adenosyl-L-methionine + 2-hexaprenyl-6-methoxy-1,4-benzoquinone | intracellular | 2.1.1.201 | ARB_01967 | -
R05614 | H(+) + S-adenosyl-L-homocysteine + Ubiquinone-8 <-> S-adenosyl-L-methionine + 5-hydroxy-6-methoxy-3-methyl-2-octaprenyl-1,4-benzoquinone | intracellular | 2.1.1.64 | ARB_03737 | -
Polyisopentenylpyrolinate:4-hydroxybenzoate nonaprenyltransferase | H(+) + diphosphate(3-) + 4-Hydroxy-3-polyprenylbenzoate <-> 4-hydroxybenzoate + all-trans-Polyprenyl diphosphate | intracellular | 2.5.1.-, 2.5.1.39 | ARB_02651 | -
R05616 | all-trans-Hexaprenyl diphosphate + 4-hydroxybenzoate <-> diphosphate(3-) + 3-hexaprenyl-4-hydroxybenzoate | intracellular | 2.5.1.-, 2.5.1.39 | ARB_02651 | -
solanesyl-diphosphate:4-hydroxybenzoate nonaprenyltransferase | H(+) + diphosphate(3-) + nonaprenyl-4-hydroxybenzoate <-> 4-hydroxybenzoate + Solanesyl diphosphate | intracellular | 2.5.1.39 | ARB_02651 | -

Genes: ARB_03737, ARB_02651, ARB_01938, ARB_02257, ARB_01306, ARB_03740, ARB_05138, ARB_00076, ARB_00134, ARB_01967, ARB_02484

Subsystem: Ubiquinone and other terpenoid-quinone biosynthesis